# Solute transport > primary active transport > ABC superfamily > ABC1 family

Organism: Cucumis sativus
Source: MapMan bin assignment (MapMan store resource 536)

Solute transport > primary active transport > ABC superfamily > ABC1 family > subfamily ABCB transporter (21):
- csav3_1g006130
- csav3_1g039760
- csav3_2g009630
- csav3_2g009640
- csav3_2g035680
- csav3_3g023110
- csav3_3g035990
- csav3_3g037360
- csav3_3g045980
- csav3_3g048950
- csav3_5g005630
- csav3_5g026260
- csav3_5g027120
- csav3_5g029720
- csav3_5g030760
- csav3_5g031160
- csav3_5g037650
- csav3_5g037960
- csav3_6g013240
- csav3_6g051320
- csav3_7g034210

Solute transport > primary active transport > ABC superfamily > ABC1 family > subfamily ABCC transporter (13):
- csav3_3g010240
- csav3_3g010260
- csav3_3g021800
- csav3_3g032770
- csav3_4g000720
- csav3_5g030540
- csav3_6g003650
- csav3_6g007310
- csav3_6g052230
- csav3_6g052240
- csav3_7g018610
- csav3_7g029170
- csav3_7g034870

Solute transport > primary active transport > ABC superfamily > ABC1 family > subfamily ABCD transporter (2):
csav3_6g013300, csav3_4g008940

Identifier: 24.1.3.1
Parent bin: Solute transport > primary active transport > ABC superfamily
Child terms with annotated genes: Solute transport > primary active transport > ABC superfamily > ABC1 family > subfamily ABCB transporter (21); Solute transport > primary active transport > ABC superfamily > ABC1 family > subfamily ABCC transporter (13); Solute transport > primary active transport > ABC superfamily > ABC1 family > subfamily ABCD transporter (2)
